Steroid biosynthesis - Nomascus leucogenys (northern white-cheeked gibbon)
KEGG pathway nle00100
Organism: Nomascus leucogenys (northern white-cheeked gibbon) (Eukaryotes > Animals > Mammals > Primates)
Projected from a reference pathway through KEGG orthologs, so not all of it need apply to this organism.
Class: Metabolism > Lipid metabolism

[Cholesterol biosynthesis, FPP => cholesterol (module M00101, complete in this genome)]
Step 1: trans,trans-Farnesyl diphosphate => Presqualene diphosphate. 2 trans,trans-Farnesyl diphosphate <=> Diphosphate + Presqualene diphosphate (R00702, EC 2.5.1.21). Catalysed by farnesyl-diphosphate farnesyltransferase: FDFT1 (100603333).
Step 2: Presqualene diphosphate => Squalene. Presqualene diphosphate + NADPH + H+ <=> Diphosphate + Squalene + NADP+ (R02872, EC 2.5.1.21). Catalysed by farnesyl-diphosphate farnesyltransferase: FDFT1.
Step 3: Squalene => (S)-2,3-Epoxysqualene. Squalene + Oxygen + [Reduced NADPH---hemoprotein reductase] <=> (S)-2,3-Epoxysqualene + [Oxidized NADPH---hemoprotein reductase] + H2O (R02874, EC 1.14.14.17). Catalysed by squalene monooxygenase: SQLE (100585992).
Step 4: (S)-2,3-Epoxysqualene <=> Lanosterol (R03199, EC 5.4.99.7). Catalysed by lanosterol synthase: LSS (100592843).
Step 5: Lanosterol => 4,4-Dimethyl-5alpha-cholesta-8,14,24-trien-3beta-ol. Lanosterol + 3 [Reduced NADPH---hemoprotein reductase] + 3 Oxygen <=> 4,4-Dimethyl-5alpha-cholesta-8,14,24-trien-3beta-ol + Formate + 3 [Oxidized NADPH---hemoprotein reductase] + 4 H2O (R05640, EC 1.14.14.154). Catalysed by sterol 14alpha-demethylase: 100582853.
Step 6: 4,4-Dimethyl-5alpha-cholesta-8,14,24-trien-3beta-ol => 14-Demethyllanosterol. 14-Demethyllanosterol + NADP+ <=> 4,4-Dimethyl-5alpha-cholesta-8,14,24-trien-3beta-ol + NADPH + H+ (R05639, EC 1.3.1.70). Catalysed by Delta14-sterol reductase: TM7SF2 (100582089); Delta14-sterol reductase (lamin-B receptor): LBR (100594061).
Step 7: 14-Demethyllanosterol => 4alpha-Methylzymosterol-4-carboxylate. 14-Demethyllanosterol + 6 Ferrocytochrome b5 + 3 Oxygen + 6 H+ <=> 4alpha-Methylzymosterol-4-carboxylate + 6 Ferricytochrome b5 + 4 H2O (R07509, EC 1.14.18.9). Catalysed by methylsterol monooxygenase: MSMO1 (100603031).
Step 8: 4alpha-Methylzymosterol-4-carboxylate => 3-Keto-4-methylzymosterol. 4alpha-Methylzymosterol-4-carboxylate + NADP+ <=> 3-Keto-4-methylzymosterol + NADPH + H+ + CO2 (R07494, EC 1.1.1.170). Catalysed by sterol-4alpha-carboxylate 3-dehydrogenase (decarboxylating): NSDHL (100596441).
Step 9: 3-Keto-4-methylzymosterol => 4alpha-Methylzymosterol. 3-Keto-4-methylzymosterol + NADPH + H+ <=> 4alpha-Methylzymosterol + NADP+ (R07495, EC 1.1.1.270). Catalysed by 17beta-estradiol 17-dehydrogenase / 3beta-hydroxysteroid 3-dehydrogenase: HSD17B7 (100587120).
Step 10: 4alpha-Methylzymosterol => 4alpha-Carboxy-5alpha-cholesta-8,24-dien-3beta-ol. 4alpha-Methylzymosterol + 6 Ferrocytochrome b5 + 3 Oxygen + 6 H+ <=> 4alpha-Carboxy-5alpha-cholesta-8,24-dien-3beta-ol + 6 Ferricytochrome b5 + 4 H2O (R12403, EC 1.14.18.9). Catalysed by methylsterol monooxygenase: MSMO1.
Step 11: 4alpha-Carboxy-5alpha-cholesta-8,24-dien-3beta-ol => Zymosterone. 4alpha-Carboxy-5alpha-cholesta-8,24-dien-3beta-ol + NADP+ <=> Zymosterone + NADPH + H+ + CO2 (R12404, EC 1.1.1.170). Catalysed by sterol-4alpha-carboxylate 3-dehydrogenase (decarboxylating): NSDHL.
Step 12: Zymosterone => Zymosterol. Zymosterone + NADPH + H+ <=> Zymosterol + NADP+ (R12405, EC 1.1.1.270). Catalysed by 17beta-estradiol 17-dehydrogenase / 3beta-hydroxysteroid 3-dehydrogenase: HSD17B7.
Step 13: Zymosterol <=> 5alpha-Cholest-8-en-3beta-ol. Zymosterol + NADPH + H+ <=> 5alpha-Cholest-8-en-3beta-ol + NADP+ (R07498, EC 1.3.1.72). Catalysed by Delta24-sterol reductase: DHCR24 (100584832).
Step 14: 5alpha-Cholest-8-en-3beta-ol => Lathosterol. Lathosterol <=> 5alpha-Cholest-8-en-3beta-ol (R03353, EC 5.3.3.5). Catalysed by cholestenol Delta-isomerase: EBP (100596932).
Step 15: Lathosterol => 7-Dehydrocholesterol. Lathosterol + 2 Ferrocytochrome b5 + Oxygen + 2 H+ <=> 7-Dehydrocholesterol + 2 Ferricytochrome b5 + 2 H2O (R07215, EC 1.14.19.20). Catalysed by Delta7-sterol 5-desaturase: SC5D (100604476).
Step 16: 7-Dehydrocholesterol => Cholesterol. Cholesterol + NAD+ <=> 7-Dehydrocholesterol + NADH + H+ (R01451, EC 1.3.1.21). Catalysed by 7-dehydrocholesterol reductase: DHCR7 (100580795). Alternatively: Cholesterol + NADP+ <=> 7-Dehydrocholesterol + NADPH + H+ (R01456, EC 1.3.1.21). Catalysed by 7-dehydrocholesterol reductase: DHCR7.

[Cholecalciferol biosynthesis (module M00103, complete in this genome)]
Step 1: 7-Dehydrocholesterol => Vitamin D3. 7-Dehydrocholesterol + hn <=> Vitamin D3 (R03311). Non-enzymatic.
Step 2: Vitamin D3 => Calcidiol. Calcidiol + [Oxidized NADPH---hemoprotein reductase] + H2O <=> Vitamin D3 + [Reduced NADPH---hemoprotein reductase] + Oxygen (R03611, EC 1.14.14.24). Catalysed by vitamin D 25-hydroxylase: CYP2R1 (100593944).
Step 3: Calcidiol => Calcitriol. Calcidiol + 2 Reduced adrenal ferredoxin + 2 H+ + Oxygen <=> Calcitriol + Oxidized adrenal ferredoxin + H2O (R03610, EC 1.14.15.18). Catalysed by calcidiol 1-monooxygenase (25-hydroxyvitamin D3 1alpha-hydroxylase): CYP27B1 (100594622).

[Further reactions]
  Obtusifoliol => 4alpha-Methyl-5alpha-ergosta-8,14,24(28)-trien-3beta-ol. Obtusifoliol + 3 [Reduced NADPH---hemoprotein reductase] + 3 Oxygen <=> 4alpha-Methyl-5alpha-ergosta-8,14,24(28)-trien-3beta-ol + Formate + 3 [Oxidized NADPH---hemoprotein reductase] + 4 H2O (R05731, EC 1.14.14.154). Catalysed by sterol 14alpha-demethylase: 100582853.
  4alpha-Methyl-5alpha-ergosta-8,14,24(28)-trien-3beta-ol => 4alpha-Methylfecosterol. 4alpha-Methyl-5alpha-ergosta-8,14,24(28)-trien-3beta-ol + NADPH + H+ <=> 4alpha-Methylfecosterol + NADP+ (R07483, EC 1.3.1.70). Catalysed by Delta14-sterol reductase: TM7SF2.
  4alpha-Methylfecosterol <=> 24-Methylenelophenol (R07484, EC 5.3.3.5). Catalysed by cholestenol Delta-isomerase: EBP.
  Delta7-Avenasterol => 5-Dehydroavenasterol. Delta7-Avenasterol + 2 Ferrocytochrome b5 + Oxygen + 2 H+ <=> 5-Dehydroavenasterol + 2 Ferricytochrome b5 + 2 H2O (R07486, EC 1.14.19.20). Catalysed by Delta7-sterol 5-desaturase: SC5D.
  5-Dehydroavenasterol <=> Isofucosterol (R07487, EC 1.3.1.21). Catalysed by 7-dehydrocholesterol reductase: DHCR7.
  Isofucosterol => beta-Sitosterol. Isofucosterol + NADPH + H+ <=> beta-Sitosterol + NADP+ (R07488, EC 1.3.1.-). Catalysed by Delta24-sterol reductase: DHCR24.
  Episterol => 5-Dehydroepisterol. Episterol + 2 Ferrocytochrome b5 + Oxygen + 2 H+ <=> 5-Dehydroepisterol + 2 Ferricytochrome b5 + 2 H2O (R07491, EC 1.14.19.20). Catalysed by Delta7-sterol 5-desaturase: SC5D.
  5-Dehydroepisterol <=> 24-Methylenecholesterol (R07492, EC 1.3.1.21). Catalysed by 7-dehydrocholesterol reductase: DHCR7.
  24-Methylenecholesterol => Campesterol. 24-Methylenecholesterol + NADPH + H+ <=> Campesterol + NADP+ (R07493, EC 1.3.1.-). Catalysed by Delta24-sterol reductase: DHCR24.
  Episterol => 5,7,24(28)-Ergostatrienol. Episterol + 2 Ferrocytochrome b5 + Oxygen + 2 H+ <=> 5,7,24(28)-Ergostatrienol + 2 Ferricytochrome b5 + 2 H2O (R07505). Catalysed by Delta7-sterol 5-desaturase: SC5D.
  24-Methylenecholesterol => 24-epi-Campesterol. 24-Methylenecholesterol + NADPH + H+ <=> 24-epi-Campesterol + NADP+ (R11096, EC 1.3.1.-). Catalysed by Delta24-sterol reductase: DHCR24.
  Lanosterol <=> 24,25-Dihydrolanosterol. Lanosterol + NADPH + H+ <=> 24,25-Dihydrolanosterol + NADP+ (R03689, EC 1.3.1.72). Catalysed by Delta24-sterol reductase: DHCR24.
  Lanosterol => 4,4-Dimethyl-5alpha-cholesta-8,14,24-trien-3beta-ol. Lanosterol + 6 Reduced ferredoxin + 6 H+ + 3 Oxygen <=> 4,4-Dimethyl-5alpha-cholesta-8,14,24-trien-3beta-ol + Formate + 6 Oxidized ferredoxin + 4 H2O (R12323, EC 1.14.15.36). Catalysed by sterol 14alpha-demethylase: 100582853.
  14-Demethyllanosterol <=> 4,4-Dimethyl-5alpha-cholesta-8-en-3beta-ol. 14-Demethyllanosterol + NADPH + H+ <=> 4,4-Dimethyl-5alpha-cholesta-8-en-3beta-ol + NADP+ (R07499, EC 1.3.1.72). Catalysed by Delta24-sterol reductase: DHCR24.
  Zymosterol <=> 5alpha-Cholesta-7,24-dien-3beta-ol (R04804, EC 5.3.3.5). Catalysed by cholestenol Delta-isomerase: EBP.
  7-Dehydrodesmosterol <=> 7-Dehydrocholesterol. 7-Dehydrodesmosterol + NADPH + H+ <=> 7-Dehydrocholesterol + NADP+ (R07507, EC 1.3.1.72). Catalysed by Delta24-sterol reductase: DHCR24.
  Lathosterol <=> 5alpha-Cholesta-7,24-dien-3beta-ol. Lathosterol + NADP+ <=> 5alpha-Cholesta-7,24-dien-3beta-ol + NADPH + H+ (R05703, EC 1.3.1.72). Catalysed by Delta24-sterol reductase: DHCR24.
  Cholesterol <=> Desmosterol. Cholesterol + NADP+ <=> Desmosterol + H+ + NADPH (R01457, EC 1.3.1.72). Catalysed by Delta24-sterol reductase: DHCR24.
  Cholesterol <=> Cholesterol ester. Acyl-CoA + Cholesterol <=> CoA + Cholesterol ester (R01461, EC 2.3.1.26). Catalysed by sterol O-acyltransferase: SOAT1 (100590480), SOAT2 (100591122).
  Cholesterol ester => Cholesterol. Cholesterol ester + H2O <=> Cholesterol + Fatty acid (R01462, EC 3.1.1.13). Catalysed by lysosomal acid lipase/cholesteryl ester hydrolase: LIPA (100583764); bile salt-stimulated lipase: CEL (100607639).
  Calcidiol => Secalciferol. Calcidiol + 2 Reduced adrenal ferredoxin + 2 H+ + Oxygen <=> Secalciferol + 2 Oxidized adrenal ferredoxin + H2O (R09516, EC 1.14.15.16). Catalysed by vitamin D3 24-hydroxylase: 100603459.
  Calcitriol => Calcitetrol. Calcitriol + 2 Reduced adrenal ferredoxin + 2 H+ + Oxygen <=> Calcitetrol + 2 Oxidized adrenal ferredoxin + H2O (R09515, EC 1.14.15.16). Catalysed by vitamin D3 24-hydroxylase: 100603459.

[Modules complete in this genome]
  Cholecalciferol biosynthesis (M00103)
  Cholesterol biosynthesis, FPP => cholesterol (M00101)
